Pyruvate metabolism in Campylobacter gracilis RM3268
Subsystem of AGORA2 Campylobacter gracilis RM3268, a genome-scale metabolic model of Campylobacter gracilis RM3268, version 2.01. It holds 8 reactions and 10 genes.

1. Acetyl-CoA:carbon-dioxide ligase (ADP-forming) (ACCOACL), EC 6.4.1.2
   Acetyl-CoA + Carboxybiotin-carboxyl-carrier protein → Holocarboxylase (biotin covalent bound to Lys residue of apoC) + Malonyl-CoA  (cytosol)
   Genes: g.2260.peg.1837 and g.2260.peg.1829
   MetaNetX MNXR48676

2. acetate kinase (ACKr), EC 2.7.2.1
   Acetate + ATP ⇌ Acetyl phosphate + ADP  (cytosol)
   Genes: g.2260.peg.2339
   MetaNetX MNXR390

3. phosphotransacetylase (PTAr), EC 2.3.1.8
   Acetyl-CoA + phosphate ⇌ Acetyl phosphate + CoA  (cytosol)
   Genes: g.2260.peg.2196
   MetaNetX MNXR4502

4. alcohol dehydrogenase (butanol) (ALCD4), EC 1.1.1.-
   butanol + NAD+ ⇌ Butanal + H+ + NADH  (cytosol)
   Genes: unknown gene and g.2260.peg.470
   MetaNetX MNXR15352

5. Hydroxyacylglutathione Hydrolase (GLYOX), EC 3.1.2.6
   H2O + (R)-S-lactoylglutathionate(1-) → Reduced glutathione + H+ + D-lactate  (cytosol)
   Genes: g.2260.peg.832
   Rhea 25248; KEGG R01736; MetaNetX MNXR100353

6. Lactaldehyde Dehydrogenase (LCADi), EC 1.2.1.22
   H2O + (S)-lactaldehyde + NAD+ → 2 H+ + L-lactate + NADH  (cytosol)
   Genes: g.2260.peg.2719
   Rhea 14280; KEGG R01446; MetaNetX MNXR101018

7. Malic Enzyme (NADP) (ME2), EC 1.1.1.40
   L-malate + NADP+ → CO2 + NADPH + Pyruvate  (cytosol)
   Genes: g.2260.peg.2060 or g.2260.peg.2322
   Rhea 18256; KEGG R00216; MetaNetX MNXR101443

8. Pyruvate-flavodoxin oxidoreductase (EC 1.2.7.-) (POR4), EC 1.2.7.1
   Acetyl-CoA + CO2 + Reduced ferredoxin ⇌ CoA + Oxidized ferredoxin + H+ + Pyruvate  (cytosol)
   Genes: g.2260.peg.375
   MetaNetX MNXR84837